D-alanine biosynthesis in Brucella oryzae

Class: Amino-acid biosynthesis. Proteins placed by automatic annotation (unreviewed entries).

Sub-pathway: D-alanine from L-alanine
Step 1 of 1: alanine racemase (EC 5.1.1.1). Genes: alr (C3731_03155, A0A2S7J440)
  L-alanine = D-alanine [RHEA:20249]
